Organism: Methanogenium organophilum DSM 3596, genome GCF_026684035.1 (Euryarchaeota); 6 of 12 orthologous groups of one pathway present.

- RibD2, 5-amino-6-(5-phosphoribosylamino)uracil reductase (COG1985; EC 1.1.1.193): OU421_RS10065 (WP_268185965.1, 230 aa), OU421_RS12705 (WP_268186477.1, 226 aa)
  5-amino-6-(5-phospho-D-ribitylamino)uracil + NADP(+) = 5-amino-6-(5-phospho-D-ribosylamino)uracil + NADPH + H(+)
- RibB, 3,4-dihydroxy-2-butanone 4-phosphate synthase (COG0108; EC 4.1.99.12): OU421_RS08170 (WP_268185604.1, 224 aa)
  D-ribulose 5-phosphate = (2S)-2-hydroxy-3-oxobutyl phosphate + formate + H(+)
- RibE, 6,7-dimethyl-8-ribityllumazine synthase (COG0054; EC 2.5.1.78): OU421_RS06705 (WP_268185301.1, 135 aa)
  (2S)-2-hydroxy-3-oxobutyl phosphate + 5-amino-6-(D-ribitylamino)uracil = 6,7-dimethyl-8-(1-D-ribityl)lumazine + phosphate + 2 H2O + H(+)
- RibCA, Archaeal riboflavin synthase (COG1731; EC 2.5.1.9): OU421_RS06700 (WP_268185300.1, 153 aa)
  2 6,7-dimethyl-8-(1-D-ribityl)lumazine + H(+) = 5-amino-6-(D-ribitylamino)uracil + riboflavin
- RifK, Archaeal riboflavin kinase (COG1339; EC 2.7.1.161): OU421_RS08175 (WP_268185605.1, 221 aa)
  riboflavin + CTP = CDP + FMN + H(+)
- RibL, FAD synthase (COG0615; EC 2.7.7.2): OU421_RS08065 (WP_268185581.1, 150 aa)
  FMN + ATP + H(+) = FAD + diphosphate
Not found in this genome: ribA (COG0807), gch3 (COG2429), ArfB (COG1402), RibD1 (COG0117), RibC (COG0307), RibF1 (COG0196)

Pathway or system: Riboflavin/FAD biosynthesis.
